Urea cycle in Psychrobacter cryohalolentis K5

Class: Nitrogen metabolism. Proteins placed by automatic annotation (unreviewed entries).

Sub-pathway: L-ornithine and urea from L-arginine
Step 1 of 1: arginase (EC 3.5.3.1). Genes: Pcryo_1794 (Q1Q9T2)
  L-arginine + H2O = urea + L-ornithine [RHEA:20569]
